DNA damage response > DNA repair polymerase activities > DNA polymerase zeta heterodimer
Asparagus officinalis, MapMan bin assignment (PLAZA 5.0)

Identifier: 14.2.6
Parent bin: DNA damage response > DNA repair polymerase activities
Child terms with annotated genes: DNA damage response > DNA repair polymerase activities > DNA polymerase zeta heterodimer > catalytic subunit REV3 (1); DNA damage response > DNA repair polymerase activities > DNA polymerase zeta heterodimer > processivity subunit REV7 (1)

DNA damage response > DNA repair polymerase activities > DNA polymerase zeta heterodimer > catalytic subunit REV3 (1):
evm.TU.AsparagusV1_07.1526.V1.1

DNA damage response > DNA repair polymerase activities > DNA polymerase zeta heterodimer > processivity subunit REV7 (1):
evm.TU.AsparagusV1_04.1595.V1.1
